Organism: Rattus rattus
Source: Rat Genome Database Pathway Ontology annotations
Evidence codes: ISO sequence orthology

Genes annotated directly (3):
- Adipor2 (adiponectin receptor 2): ISO PMID:16823476; ISO PMID:18755807; ISO PMID:24797033
- Adipor1 (adiponectin receptor 1): ISO PMID:16823476
- Adipoq (adiponectin, C1Q and collagen domain containing): ISO PMID:16823476

Pathway: adiponectin signaling pathway
Adiponectin signaling, by a hormone secreted by the adipose tissue, impacts on metabolic pathways such as glucose and lipid metabolism, possibly via activation of the AMPK pathway. Its deregulation has been linked to obesity, cardiovascular diseases, diabetes and metabolic syndrome.
Identifier: PW:0000563
Parent terms: is a peptide and protein hormone signaling pathway
